Organism: Cucumis sativus
Source: MapMan bin assignment (MapMan store resource 536)

Genes assigned to this bin (2):
- csav3_7g034220
- csav3_3g017070

MapMan bin: Vesicle trafficking > multi-pathway trafficking regulation > target membrane fusion > SNARE membrane fusion complexes > R-type SNARE longin components > SEC22-group component
Identifier: 22.5.3.1.5.3
Parent bin: Vesicle trafficking > multi-pathway trafficking regulation > target membrane fusion > SNARE membrane fusion complexes > R-type SNARE longin components
